KBase model GCF_000011205.1: Streptomycin biosynthesis
Organism: Sulfurisphaera tokodaii str. 7
6 reactions and 7 genes.
The model file names no subsystems; reactions are grouped by the subsystem or pathway that their identifiers have in BiGG, VMH, KEGG or MetaCyc, so a group may be only a fragment of its pathway.

1. dTTP:alpha-D-glucose-1-phosphate thymidylyltransferase, EC 2.7.7.24
   Glucose-1-phosphate + TTP <-> PPi + dTDPglucose  (cytosol)
   Genes: STK_RS12065 and STK_RS10940

2. dTDPglucose 4,6-hydro-lyase, EC 4.2.1.46
   dTDPglucose -> H2O + dTDP-4-oxo-6-deoxy-D-glucose  (cytosol)
   Genes: STK_RS10945

3. dTDP-4-dehydro-6-deoxy-D-glucose 3,5-epimerase, EC 5.1.3.13
   dTDP-4-oxo-6-deoxy-D-glucose <-> dTDP-4-oxo-L-rhamnose  (cytosol)
   Genes: rfbC

4. dTDP-6-deoxy-L-mannose:NADP+ 4-oxidoreductase, EC 1.1.1.133
   NADP + dTDP-rhamnose <-> NADPH + H+ + dTDP-4-oxo-L-rhamnose  (cytosol)
   Genes: STK_RS13350 and STK_RS10935

5. 1D-myo-Inositol 3-phosphate phosphohydrolase, EC 3.1.3.25
   H2O + Inositol 3-phosphate -> Phosphate + L-Inositol  (cytosol)
   Genes: STK_RS03115

6. ATP:D-glucose 6-phosphotransferase, EC 2.7.1.1, 2.7.1.2
   ATP + D-Glucose -> ADP + H+ + D-glucose-6-phosphate  (cytosol)

Genes: rfbC, STK_RS10945, STK_RS12065, STK_RS10940, STK_RS03115, STK_RS13350, STK_RS10935